A KEGG organism pathway
Organism: Arachis duranensis (Eukaryotes > Plants > Eudicots > Pea family)
Genes are placed on KEGG's reference pathway by orthology. The organism may not use every step.
Only part of this genome's gene assignments is listed here.

[Genes]
- 107467014: homocysteine S-methyltransferase 3 [K00547; EC 2.1.1.10]
- 107493005: selenocysteine methyltransferase [K00547; EC 2.1.1.10]
- 107459348: serine hydroxymethyltransferase, mitochondrial [K00600; EC 2.1.2.1]
- 107460844: serine hydroxymethyltransferase 7 [K00600; EC 2.1.2.1]
- 107468159: serine hydroxymethyltransferase 3, chloroplastic isoform X1 [K00600; EC 2.1.2.1]
- 107468805: serine hydroxymethyltransferase 6 [K00600; EC 2.1.2.1]
- 107480987: serine hydroxymethyltransferase, mitochondrial [K00600; EC 2.1.2.1]
- 107482294: serine hydroxymethyltransferase 4 [K00600; EC 2.1.2.1]
- 107484818: serine hydroxymethyltransferase 3, chloroplastic [K00600; EC 2.1.2.1]
- 107487228: serine hydroxymethyltransferase, mitochondrial [K00600; EC 2.1.2.1]
- 107457750: LOW QUALITY PROTEIN: folylpolyglutamate synthase [K01930; EC 6.3.2.17]
- 107480877: folylpolyglutamate synthase isoform X1 [K01930; EC 6.3.2.17]
- 107489068: 5-formyltetrahydrofolate cyclo-ligase, mitochondrial isoform X1 [K01934; EC 6.3.3.2]
- 107489313: 5-formyltetrahydrofolate cyclo-ligase, mitochondrial [K01934; EC 6.3.3.2]
- 107491607: 5-formyltetrahydrofolate cyclo-ligase-like protein COG0212 [K01934; EC 6.3.3.2]
- 107463694: ABC transporter C family member 3 [K05666]
- 107467799: ABC transporter C family member 10 isoform X1 [K05666]
- 107467862: LOW QUALITY PROTEIN: ABC transporter G family member 25 [K05681]
- 107496105: ABC transporter G family member 26-like [K05681]

The pathway described above: Folate transport and metabolism - Arachis duranensis
KEGG pathway adu04981
Class: Organismal Systems > Digestive system
